Redox homeostasis > enzymatic reactive oxygen scavenging > superoxide dismutase activities > iron superoxide dismutase (FSD)
Amborella trichopoda, MapMan bin assignment (PLAZA 5.0)

Identifier: 10.2.1.1
Parent bin: Redox homeostasis > enzymatic reactive oxygen scavenging > superoxide dismutase activities

Genes assigned to this bin (2):
- ATR0665G402
- ATR0807G208
